# Cyanoamino acid metabolism - Pyrofollis japonicus
KEGG pathway pare00460
Organism: Pyrofollis japonicus (Prokaryotes > Archaea > Thermoproteota > Pyrofollis)
The steps and any description are KEGG's general ones. This genome's genes are matched to them by orthology.
Class: Metabolism > Metabolism of other amino acids

Reactions:
- L-Asparagine => L-Aspartate. L-Asparagine + H2O <=> L-Aspartate + Ammonia (R00485, EC 3.5.1.1). Catalysed by L-asparaginase / beta-aspartyl-peptidase: PYJP_20210.
- 3-Cyano-L-alanine => gamma-Glutamyl-beta-cyanoalanine. 3-Cyano-L-alanine + L-Glutamate <=> gamma-Glutamyl-beta-cyanoalanine + H2O (R03970, EC 2.3.2.2). Catalysed by gamma-glutamyltranspeptidase / glutathione hydrolase: ggt (PYJP_01220).
- 3-Aminopropiononitrile => gamma-Glutamyl-beta-aminopropiononitrile. 3-Aminopropiononitrile + L-Glutamate <=> gamma-Glutamyl-beta-aminopropiononitrile + H2O (R03971, EC 2.3.2.2). Catalysed by gamma-glutamyltranspeptidase / glutathione hydrolase: ggt.
- Glycine <=> L-Serine. 5,10-Methylenetetrahydrofolate + Glycine + H2O <=> Tetrahydrofolate + L-Serine (R00945, EC 2.1.2.1). Catalysed by glycine hydroxymethyltransferase: PYJP_09880.
